Glutathione metabolism in Methylophaga lonarensis MPL

Class: Sulfur metabolism. Proteins placed by automatic annotation (unreviewed entries).

Member: glutathione gamma-glutamate hydrolase (EC 3.4.19.13); gamma-glutamyltransferase (EC 2.3.2.2). Genes: MPL1_07179 (M7PRL3)
  an S-substituted glutathione + H2O = an S-substituted L-cysteinylglycine + L-glutamate [RHEA:59468]
  glutathione + H2O = L-cysteinylglycine + L-glutamate [RHEA:28807]
  an N-terminal (5-L-glutamyl)-[peptide] + an alpha-amino acid = 5-L-glutamyl amino acid + an N-terminal L-alpha-aminoacyl-[peptide] [RHEA:23904]
